# Cyanoamino acid metabolism - Fibrella aestuarina
KEGG pathway fae00460
Organism: Fibrella aestuarina (Prokaryotes > Bacteria > Bacteroidota > Fibrella)
Projected from a reference pathway through KEGG orthologs, so not all of it need apply to this organism.
Class: Metabolism > Metabolism of other amino acids

Reactions
- alpha-Aminopropiononitrile => Alanine. alpha-Aminopropiononitrile + 2 H2O <=> Alanine + Ammonia (R03542, EC 3.5.5.1). Catalysed by nitrilase: FAES_0998.
- gamma-Amino-gamma-cyanobutanoate => Glutamate. gamma-Amino-gamma-cyanobutanoate + 2 H2O <=> Glutamate + Ammonia (R01887, EC 3.5.5.1). Catalysed by nitrilase: FAES_0998.
- L-Asparagine => L-Aspartate. L-Asparagine + H2O <=> L-Aspartate + Ammonia (R00485, EC 3.5.1.1). Catalysed by L-asparaginase: FAES_2666; L-asparaginase / beta-aspartyl-peptidase: FAES_1629.
- 3-Cyano-L-alanine => gamma-Glutamyl-beta-cyanoalanine. 3-Cyano-L-alanine + L-Glutamate <=> gamma-Glutamyl-beta-cyanoalanine + H2O (R03970, EC 2.3.2.2). Catalysed by gamma-glutamyltranspeptidase / glutathione hydrolase: FAES_1447, FAES_4747.
- 3-Aminopropiononitrile => gamma-Glutamyl-beta-aminopropiononitrile. 3-Aminopropiononitrile + L-Glutamate <=> gamma-Glutamyl-beta-aminopropiononitrile + H2O (R03971, EC 2.3.2.2). Catalysed by gamma-glutamyltranspeptidase / glutathione hydrolase: FAES_1447, FAES_4747.
- Dhurrin => (S)-4-Hydroxymandelonitrile. Dhurrin + H2O <=> (S)-4-Hydroxymandelonitrile + beta-D-Glucose (R10035, EC 3.2.1.21). Catalysed by beta-glucosidase: FAES_0108, FAES_0124; beta-glucosidase: FAES_2127.
- Glycine <=> L-Serine. 5,10-Methylenetetrahydrofolate + Glycine + H2O <=> Tetrahydrofolate + L-Serine (R00945, EC 2.1.2.1). Catalysed by glycine hydroxymethyltransferase: FAES_1241.
- Prunasin => Mandelonitrile. Prunasin + H2O <=> Mandelonitrile + D-Glucose (R02558, EC 3.2.1.21). Catalysed by beta-glucosidase: FAES_0108, FAES_0124; beta-glucosidase: FAES_2127.
- Amygdalin => Prunasin. Prunasin + D-Glucose <=> Amygdalin + H2O (R02985, EC 3.2.1.21). Catalysed by beta-glucosidase: FAES_0108, FAES_0124; beta-glucosidase: FAES_2127.
- Lotaustralin => (2R)-2-Hydroxy-2-methylbutanenitrile. Lotaustralin + H2O <=> (2R)-2-Hydroxy-2-methylbutanenitrile + beta-D-Glucose (R10039, EC 3.2.1.21). Catalysed by beta-glucosidase: FAES_0108, FAES_0124; beta-glucosidase: FAES_2127.
- Linamarin => Acetone cyanohydrin. Linamarin + H2O <=> Acetone cyanohydrin + beta-D-Glucose (R10040, EC 3.2.1.21). Catalysed by beta-glucosidase: FAES_0108, FAES_0124; beta-glucosidase: FAES_2127.
